# Proteasome - Amycolatopsis sp. YIM 10
KEGG pathway amyy03050
Organism: Amycolatopsis sp. YIM 10 (Prokaryotes > Bacteria > Actinomycetota > Amycolatopsis)
Genes are placed on KEGG's reference pathway by orthology. The organism may not use every step.
Class: Genetic Information Processing > Folding, sorting and degradation

The proteasome is a protein-destroying apparatus involved in many essential cellular functions, such as regulation of cell cycle, cell differentiation, signal transduction pathways, antigen processing for appropriate immune responses, stress signaling, inflammatory responses, and apoptosis. It is capable of degrading a variety of cellular proteins in a rapid and timely fashion and most substrate proteins are modified by ubiquitin before their degradation by the proteasome. The proteasome is a large protein complex consisting of a proteolytic core called the 20S particle and ancillary factors that regulate its activity in various ways. The most common form is the 26S proteasome containing one 20S core particle and two 19S regulatory particles that enable the proteasome to degrade ubiquitinated proteins by an ATP-dependent mechanism. Another form is the immunoproteasome containing two 11S regulatory particles, PA28 alpha and PA28 beta, which are induced by interferon gamma under the conditions of intensified immune response. Other regulatory particles include PA28 gamma and PA200. Although PA28 gamma also belongs to a family of activators of the 20S proteasome, it is localized within the nucleus and forms a homoheptamer. PA28 gamma has been implicated in the regulation of cell cycle progression and apoptosis. PA200 has been identified as a large nuclear protein that stimulates proteasomal hydrolysis of peptides.

Genes:
arc (YIM_27325): Proteasome-associated ATPase [K13527]
prcA2 (YIM_27275): Proteasome subunit alpha 2 [K03432; EC 3.4.25.1]
prcB1 (YIM_27280): Proteasome subunit beta 1 precursor [K03433; EC 3.4.25.1]
